Riboflavin biosynthesis in Sphingorhabdus pulchriflava

Class: Cofactor biosynthesis. Proteins placed by automatic annotation (unreviewed entries).

Sub-pathway: 2-hydroxy-3-oxobutyl phosphate from D-ribulose 5-phosphate
Step 1 of 1: 3,4-dihydroxy-2-butanone-4-phosphate synthase (EC 4.1.99.12). Genes: ribB (DXH95_14245, A0A371B1Y1), ribB (DXH95_10150, A0A371BJA2)
  D-ribulose 5-phosphate = (2S)-2-hydroxy-3-oxobutyl phosphate + formate + H(+) [RHEA:18457]

Sub-pathway: 5-amino-6-(D-ribitylamino)uracil from GTP
Step 1 of 4: GTP cyclohydrolase II (EC 3.5.4.25). Genes: ribA (DXH95_15180, A0A371B281)
  GTP + 4 H2O = 2,5-diamino-6-hydroxy-4-(5-phosphoribosylamino)-pyrimidine + formate + 2 phosphate + 3 H(+) [RHEA:23704]
Step 2 of 4: diaminohydroxyphosphoribosylaminopyrimidine deaminase (EC 3.5.4.26); 5-amino-6-(5-phosphoribosylamino)uracil reductase (EC 1.1.1.193). Genes: ribD (DXH95_15590, A0A371B2B9)
  2,5-diamino-6-hydroxy-4-(5-phosphoribosylamino)-pyrimidine + H2O + H(+) = 5-amino-6-(5-phospho-D-ribosylamino)uracil + NH4(+) [RHEA:21868]
  5-amino-6-(5-phospho-D-ribitylamino)uracil + NADP(+) = 5-amino-6-(5-phospho-D-ribosylamino)uracil + NADPH + H(+) [RHEA:17845]

Sub-pathway: riboflavin from 2-hydroxy-3-oxobutyl phosphate and 5-amino-6-(D-ribitylamino)uracil
Step 1 of 2: 6,7-dimethyl-8-ribityllumazine synthase (EC 2.5.1.78). Genes: ribH (DXH95_10145, A0A371BJX9)
  (2S)-2-hydroxy-3-oxobutyl phosphate + 5-amino-6-(D-ribitylamino)uracil = 6,7-dimethyl-8-(1-D-ribityl)lumazine + phosphate + 2 H2O + H(+) [RHEA:26152]
